MapMan bin: 18 > 4 > 8 > 1 > 2
Species: Solanum tuberosum
Database: MapMan bin assignment (Mercator4 v7, UniTato)
Identifier: 18.4.8.1.2
Parent bin: Protein modification > phosphorylation > ABC1K protein kinase activities > photosynthetic-specific clade

Genes assigned to this bin (1):
- Soltu.DM.04G018720
